A KEGG organism pathway
Organism: Mycolicibacterium thermoresistibile (Prokaryotes > Bacteria > Actinomycetota > Mycolicibacterium)
Derived from the reference map by orthology, which does not show that the pathway is active here.

Reactions:
- L-Selenocysteine => L-Alanine + Hydrogen selenide. L-Selenocysteine + Reduced acceptor <=> Hydrogen selenide + L-Alanine + Acceptor (R03599, EC 4.4.1.16). Catalysed by cysteine desulfurase / selenocysteine lyase: sufS (4412656_02497).
- Selenate => Adenylyl selenate. ATP + Selenate <=> Diphosphate + Adenylyl selenate (R04929, EC 2.7.7.4). Catalysed by bifunctional enzyme CysN/CysC: cysNC (4412656_03283); sulfate adenylyltransferase subunit 2: cysD (4412656_03284).
- Se-Methyl-L-selenocysteine => Methaneselenol. Se-Methyl-L-selenocysteine + H2O <=> Pyruvate + Ammonia + Methaneselenol (R09366, EC 4.4.1.1). Catalysed by cystathionine gamma-lyase: mdeA_2 (4412656_01566).
- L-Selenocysteine => L-Selenocystathionine. O-Phosphorylhomoserine + L-Selenocysteine <=> L-Selenocystathionine + Orthophosphate (R04944, EC 2.5.1.48). Catalysed by cystathionine gamma-synthase: metB (4412656_03581).
- L-Selenocystathionine => Selenohomocysteine. L-Selenocystathionine + H2O <=> Selenohomocysteine + Ammonia + Pyruvate (R04941, EC 4.4.1.13). Catalysed by cysteine-S-conjugate beta-lyase: patB (4412656_04674).
- Selenohomocysteine => L-Selenomethionine. Selenohomocysteine + 5-Methyltetrahydropteroyltri-L-glutamate <=> L-Selenomethionine + Tetrahydropteroyltri-L-glutamate (R09365, EC 2.1.1.13, 2.1.1.14). Catalysed by 5-methyltetrahydrofolate--homocysteine methyltransferase: metH (4412656_01913); 5-methyltetrahydropteroyltriglutamate--homocysteine methyltransferase: metE (4412656_04552).
- L-Selenomethionine => Methaneselenol. L-Selenomethionine + H2O <=> Methaneselenol + Ammonia + 2-Oxobutanoate (R04770, EC 4.4.1.1). Catalysed by cystathionine gamma-lyase: mdeA_2.
- L-Selenomethionine => Selenomethionyl-tRNA(Met). ATP + L-Selenomethionine + tRNA(Met) <=> AMP + Diphosphate + Selenomethionyl-tRNA(Met) (R04773, EC 6.1.1.10). Catalysed by methionyl-tRNA synthetase: metG (4412656_03652).
- L-Selenocysteine => L-Selenocystathionine. O-Succinyl-L-homoserine + L-Selenocysteine <=> L-Selenocystathionine + Succinate (R04946, EC 2.5.1.48). Catalysed by cystathionine gamma-synthase: metB.
- Selenite => Hydrogen selenide. Hydrogen selenide + 3 NADP+ + 3 H2O <=> Selenite + 3 NADPH + 5 H+ (R03596, EC 1.8.1.9). Catalysed by thioredoxin reductase (NADPH): trxC (4412656_02447), trxB (4412656_04716).
- Methylselenic acid => Methaneselenol. 2 NADPH + 2 H+ + Methylselenic acid <=> 2 NADP+ + 2 H2O + Methaneselenol (R09372, EC 1.8.1.9). Catalysed by thioredoxin reductase (NADPH): trxC, trxB.

Compounds on the reference map, across all species:
Protein; L-Alanine; Hydrogen selenide; Dimethyl selenide; Selenophosphoric acid; L-Selenomethionine; Selenomethionyl-tRNA(Met); Selenite; Adenylyl selenate; L-Selenocysteine; Se-Methyl-L-selenocysteine; Se-Methylselenomethionine; gamma-Glutamyl-Se-methylselenocysteine; Selenate; Selenohomocysteine; L-Selenocystathionine; Methaneselenol; L-Seryl-tRNA(Sec); L-Selenocysteinyl-tRNA(Sec); O-Phosphoseryl-tRNA(Sec); Selenodiglutathione; Glutathioselenol; Trimethylselenonium; 1-Methylseleno-N-acetyl-D-galactosamine; Methylselenic acid; Methylselenopyruvate; Methylselenocysteine Se-oxide

This pathway is Selenocompound metabolism - Mycolicibacterium thermoresistibile.
KEGG pathway mthn00450
Class: Metabolism > Metabolism of other amino acids
